Glycerol degradation via glycerol kinase pathway in Halalkalibacter hemicellulosilyticusJCM 9152

Class: Polyol metabolism. Proteins placed by automatic annotation (unreviewed entries).

Sub-pathway: sn-glycerol 3-phosphate from glycerol
Step 1 of 1: glycerol kinase (EC 2.7.1.30). Genes: glpK (JCM9152_826, W4QBP7)
  glycerol + ATP = sn-glycerol 3-phosphate + ADP + H(+) [RHEA:21644]

Sub-pathway: glycerone phosphate from sn-glycerol 3-phosphate (anaerobic route)
Step 1 of 1: glycerol-3-phosphate dehydrogenase (EC 1.1.5.3). Genes: JCM9152_1265 (W4QDY1)
  a quinone + sn-glycerol 3-phosphate = dihydroxyacetone phosphate + a quinol [RHEA:18977]
